Organism: Desulfuromonas acetoxidans DSM 684. Proteins placed by automatic annotation (unreviewed entries).

Member: beta-ketoacyl-[acyl-carrier-protein] synthase III (EC 2.3.1.180). Genes: fabH (Dace_1440, Q1JZI9), fabH (Dace_2230, Q1K0L1)
  malonyl-[ACP] + acetyl-CoA + H(+) = 3-oxobutanoyl-[ACP] + CO2 + CoA [RHEA:12080]
Member: 3-oxoacyl-[acyl-carrier-protein] reductase (EC 1.1.1.100). Genes: Dace_2228 (Q1K0L3)
  a (3R)-hydroxyacyl-[ACP] + NADP(+) = a 3-oxoacyl-[ACP] + NADPH + H(+) [RHEA:17397]
Member: beta-ketoacyl-[acyl-carrier-protein] synthase I (EC 2.3.1.41); beta-ketoacyl-[acyl-carrier-protein] synthase II (EC 2.3.1.179). Genes: Dace_2416 (Q1K026), Dace_2226 (Q1K0L5)
  a fatty acyl-[ACP] + malonyl-[ACP] + H(+) = a 3-oxoacyl-[ACP] + holo-[ACP] + CO2 [RHEA:22836]
  (9Z)-hexadecenoyl-[ACP] + malonyl-[ACP] + H(+) = 3-oxo-(11Z)-octadecenoyl-[ACP] + holo-[ACP] + CO2 [RHEA:55040]
Other members. Genes: Dace_0332 (Q1JW47), acpP (Dace_2227, Q1K0L4), acpP (Dace_2194, Q1K0P7), Dace_1838 (Q1K1L4), Dace_2002 (Q1K2Y1)

Pathway: fatty acid biosynthesis (lipid metabolism) in Desulfuromonas acetoxidans DSM 684.
